Pyridoxine 5'-phosphate biosynthesis in Rhodovulum imhoffii

Class: Cofactor biosynthesis. Proteins placed by automatic annotation (unreviewed entries).

Sub-pathway: pyridoxine 5'-phosphate from D-erythrose 4-phosphate
Step 4 of 5: 4-hydroxythreonine-4-phosphate dehydrogenase (EC 1.1.1.262). Genes: pdxA (C8N32_102142, A0A2T5BVL1)
  4-(phosphooxy)-L-threonine + NAD(+) = 3-amino-2-oxopropyl phosphate + CO2 + NADH [RHEA:32275]
Step 5 of 5: pyridoxine 5'-phosphate synthase (EC 2.6.99.2). Genes: pdxJ (C8N32_10379, A0A2T5BUS2)
  3-amino-2-oxopropyl phosphate + 1-deoxy-D-xylulose 5-phosphate = pyridoxine 5'-phosphate + phosphate + 2 H2O + H(+) [RHEA:15265]
